Organism: Oryza sativa ssp. indica
Source: MapMan bin assignment (PLAZA 5.0)

Subunit alpha (1):
OsR498G1222069300.01

Subunit beta (1):
OsR498G0816108800.01

MapMan bin: Amino acid metabolism > degradation > branched-chain amino acid > leucine > methylcrotonoyl-CoA carboxylase heterodimer
Identifier: 4.2.7.5.1
Parent bin: Amino acid metabolism > degradation > branched-chain amino acid > leucine
Child terms with annotated genes: Amino acid metabolism > degradation > branched-chain amino acid > leucine > methylcrotonoyl-CoA carboxylase heterodimer > subunit alpha (1); Amino acid metabolism > degradation > branched-chain amino acid > leucine > methylcrotonoyl-CoA carboxylase heterodimer > subunit beta (1)
